MapMan bin: Cell wall organisation > cellulose > cellulose-hemicellulose network assembly > regulatory protein (CTL)
Species: Physcomitrium patens
Database: MapMan bin assignment (PLAZA 5.0)
Identifier: 21.1.2.1
Parent bin: Cell wall organisation > cellulose > cellulose-hemicellulose network assembly

Genes assigned to this bin (3):
- LOC112278173 (chitinase-like protein 1)
- LOC112290307 (chitinase-like protein 1)
- LOC112290489 (chitinase-like protein 1)
